CRISPR-Cas system in Kitasatospora setae KM-6054

Genome GCF_000269985.1 (Actinomycetota); 7 of 46 orthologous groups present.

- Cas3, CRISPR-Cas type I system-associated endonuclease/helicase Cas3 (COG1203): KSE_RS02620 (WP_014133713.1, 953 aa), KSE_RS04760 (WP_014134137.1, 785 aa)
- Cas1, CRISPR-Cas system-associated integrase Cas1 (COG1518): KSE_RS02590 (WP_014133707.1, 344 aa), KSE_RS32005 (WP_106438087.1, 307 aa)
- Cas5, CRISPR/Cas system-associated protein Cas5, RAMP superfamily (COG1688): KSE_RS02600 (WP_014133709.1, 277 aa), KSE_RS31995 (WP_014139529.1, 270 aa)
- Csa3, CRISPR-associated protein Csa3, CARF domain (COG3415): KSE_RS10985 (WP_014135374.1, 179 aa), KSE_RS10990 (WP_081539372.1, 292 aa), KSE_RS18755 (WP_014136905.1, 179 aa), KSE_RS25715 (WP_014138281.1, 135 aa)
- Cas6e, CRISPR-Cas system endoribonuclease Cas6e, RAMP superfamily (COG5934): KSE_RS02605 (WP_014133710.1, 382 aa), KSE_RS31990 (WP_014139528.1, 388 aa)
- Cas8e, CRISPR-Cas system type I-E effector complex large subunit Cas8e (COG5942): KSE_RS02615 (WP_014133712.1, 570 aa)
- Cse2gr11, CRISPR-Cas system type I-E effector complex small subunit Cse2 (COG5949): KSE_RS02610 (WP_014133711.1, 200 aa), KSE_RS31985 (WP_231873252.1, 76 aa)
Not found in this genome: Csm5 (COG1332), Cmr4 (COG1336), Csm3 (COG1337), Cas2 (COG1343), Cas10 (COG1353), Cmr1 (COG1367), Csm2 (COG1421), Cas4 (COG1468), Csx1 (COG1517), Csm4 (COG1567), Cas6 (COG1583), Cmr6 (COG1604), Cmr3 (COG1769), Cas7 (COG1857), Cas3 (COG2254), Cmr5 (COG3337), Cas9 (COG3513), Cas7 (COG3649), Csm6 (COG4006), Cas4 (COG4343), Cas6a (COG5551), Cas10d (COG5930), Cas12a (COG5931), Cas3f (COG5932), Cas5f (COG5933), Cas6f (COG5935), Cas7f (COG5936), Cas8a4 (COG5937), Cas8b1 (COG5938), Cas8b2 (COG5939), Cas8b3 (COG5940), Cas8c (COG5941), Cas8f (COG5943), Cas8g1 (COG5944), Csb1gr7 (COG5945), Csb5gr5 (COG5946), Csc1gr5 (COG5947), Csc2gr7 (COG5948), Csx10gr5 (COG5950)
